Organism: Marinilabilia salmonicolor. Proteins placed by automatic annotation (unreviewed entries).

Sub-pathway: (S)-malate from fumarate
Step 1 of 1: fumarate hydratase (EC 4.2.1.2). Genes: fumC (DFO77_101239, A0A2T0XSV6)
  (S)-malate = fumarate + H2O [RHEA:12460]

Sub-pathway: isocitrate from oxaloacetate
Step 1 of 2: citrate synthase (unknown stereospecificity) (EC 2.3.3.16); citrate (Si)-synthase (EC 2.3.3.1). Genes: DFO77_101285 (A0A2T0XSZ9)
  oxaloacetate + acetyl-CoA + H2O = citrate + CoA + H(+) [RHEA:16845]
Step 2 of 2: aconitate hydratase (EC 4.2.1.3). Genes: DFO77_110109 (A0A2T0XEQ2)
  citrate = D-threo-isocitrate [RHEA:10336]

Sub-pathway: succinate from succinyl-CoA (ligase route)
Step 1 of 1: succinate--CoA ligase (ADP-forming) (EC 6.2.1.5); succinate--CoA ligase (GDP-forming) (EC 6.2.1.4). Genes: sucC (DFO77_10817, A0A2T0XA27), sucD (DFO77_103206, A0A2T0XMD7)
  succinate + ATP + CoA = succinyl-CoA + ADP + phosphate [RHEA:17661]
  GTP + succinate + CoA = succinyl-CoA + GDP + phosphate [RHEA:22120]

Not placed at a step:
Other members. Genes: DFO77_109150 (A0A2T0XTG5)

Pathway: tricarboxylic acid cycle (carbohydrate metabolism) in Marinilabilia salmonicolor.
